Pathway: Terpenoid backbone biosynthesis - Pelagerythrobacter marensis
KEGG pathway amx00900
Organism: Pelagerythrobacter marensis (Prokaryotes > Bacteria > Alphaproteobacteria > Pelagerythrobacter)
Genes are placed on KEGG's reference pathway by orthology. The organism may not use every step.
Class: Metabolism > Metabolism of terpenoids and polyketides

## C5 isoprenoid biosynthesis, non-mevalonate pathway (module M00096, partly present)
1. D-Glyceraldehyde 3-phosphate + Pyruvate <=> 1-Deoxy-D-xylulose 5-phosphate. Pyruvate + D-Glyceraldehyde 3-phosphate <=> 1-Deoxy-D-xylulose 5-phosphate + CO2 (R05636, EC 2.2.1.7). Catalysed by 1-deoxy-D-xylulose-5-phosphate synthase: AM2010_2305.
2. 1-Deoxy-D-xylulose 5-phosphate => 2-C-Methyl-D-erythritol 4-phosphate. 2-C-Methyl-D-erythritol 4-phosphate + NADP+ <=> 1-Deoxy-D-xylulose 5-phosphate + NADPH + H+ (R05688, EC 1.1.1.267). Catalysed by 1-deoxy-D-xylulose-5-phosphate reductoisomerase: AM2010_736.
3. 2-C-Methyl-D-erythritol 4-phosphate => 4-(Cytidine 5'-diphospho)-2-C-methyl-D-erythritol. 2-C-Methyl-D-erythritol 4-phosphate + CTP <=> 4-(Cytidine 5'-diphospho)-2-C-methyl-D-erythritol + Diphosphate (R05633, EC 2.7.7.60). Catalysed by 2-C-methyl-D-erythritol 4-phosphate cytidylyltransferase / 2-C-methyl-D-erythritol 2,4-cyclodiphosphate synthase: AM2010_966.
4. 4-(Cytidine 5'-diphospho)-2-C-methyl-D-erythritol => 2-Phospho-4-(cytidine 5'-diphospho)-2-C-methyl-D-erythritol. 4-(Cytidine 5'-diphospho)-2-C-methyl-D-erythritol + ATP <=> 2-Phospho-4-(cytidine 5'-diphospho)-2-C-methyl-D-erythritol + ADP (R05634, EC 2.7.1.148). Catalysed by 4-diphosphocytidyl-2-C-methyl-D-erythritol kinase: AM2010_1351.
5. 2-Phospho-4-(cytidine 5'-diphospho)-2-C-methyl-D-erythritol => 2-C-Methyl-D-erythritol 2,4-cyclodiphosphate. 2-Phospho-4-(cytidine 5'-diphospho)-2-C-methyl-D-erythritol <=> 2-C-Methyl-D-erythritol 2,4-cyclodiphosphate + CMP (R05637, EC 4.6.1.12). Catalysed by 2-C-methyl-D-erythritol 4-phosphate cytidylyltransferase / 2-C-methyl-D-erythritol 2,4-cyclodiphosphate synthase: AM2010_966.
6. 2-C-Methyl-D-erythritol 2,4-cyclodiphosphate => 1-Hydroxy-2-methyl-2-butenyl 4-diphosphate. 2-C-Methyl-D-erythritol 2,4-cyclodiphosphate + 2 Reduced ferredoxin <=> 1-Hydroxy-2-methyl-2-butenyl 4-diphosphate + H2O + 2 Oxidized ferredoxin (R08689, EC 1.17.7.1). Catalysed by (E)-4-hydroxy-3-methylbut-2-enyl-diphosphate synthase: AM2010_2672. Alternatively: 1-Hydroxy-2-methyl-2-butenyl 4-diphosphate + H2O + Oxidized flavodoxin <=> 2-C-Methyl-D-erythritol 2,4-cyclodiphosphate + Reduced flavodoxin (R10859, EC 1.17.7.3). Catalysed by (E)-4-hydroxy-3-methylbut-2-enyl-diphosphate synthase: AM2010_2672.
7. 1-Hydroxy-2-methyl-2-butenyl 4-diphosphate => Isopentenyl diphosphate. 1-Hydroxy-2-methyl-2-butenyl 4-diphosphate + 2 Reduced ferredoxin + 2 H+ <=> Isopentenyl diphosphate + 2 Oxidized ferredoxin + H2O (R05884, EC 1.17.7.4). Catalysed by 4-hydroxy-3-methylbut-2-en-1-yl diphosphate reductase: AM2010_392.
8. Isopentenyl diphosphate <=> Dimethylallyl diphosphate. Reaction R01123. No gene is listed for this step.

## C10-C20 isoprenoid biosynthesis, bacteria (module M00364, partly present)
1. Dimethylallyl diphosphate + Isopentenyl diphosphate => Geranyl diphosphate. Dimethylallyl diphosphate + Isopentenyl diphosphate <=> Diphosphate + Geranyl diphosphate (R01658, EC 2.5.1.1). Catalysed by farnesyl diphosphate synthase: AM2010_812.
2. Geranyl diphosphate + Isopentenyl diphosphate => trans,trans-Farnesyl diphosphate. Geranyl diphosphate + Isopentenyl diphosphate <=> Diphosphate + trans,trans-Farnesyl diphosphate (R02003, EC 2.5.1.10). Catalysed by farnesyl diphosphate synthase: AM2010_812.
3. trans,trans-Farnesyl diphosphate + Isopentenyl diphosphate => Geranylgeranyl diphosphate. Reaction R02061. No gene is listed for this step.

## Further reactions
* Acetyl-CoA <=> Acetoacetyl-CoA. 2 Acetyl-CoA <=> CoA + Acetoacetyl-CoA (R00238, EC 2.3.1.9). Catalysed by acetyl-CoA C-acetyltransferase: AM2010_1618, AM2010_2544, AM2010_2638, AM2010_2446, AM2010_2586, AM2010_2587, AM2010_376, AM2010_1311.
* 1-Hydroxy-2-methyl-2-butenyl 4-diphosphate => Dimethylallyl diphosphate. Dimethylallyl diphosphate + 2 Oxidized ferredoxin + H2O <=> 1-Hydroxy-2-methyl-2-butenyl 4-diphosphate + 2 Reduced ferredoxin + 2 H+ (R08210, EC 1.17.7.4). Catalysed by 4-hydroxy-3-methylbut-2-en-1-yl diphosphate reductase: AM2010_392.
* trans,trans-Farnesyl diphosphate => di-trans,poly-cis-Undecaprenyl diphosphate. trans,trans-Farnesyl diphosphate + 8 Isopentenyl diphosphate <=> di-trans,poly-cis-Undecaprenyl diphosphate + 8 Diphosphate (R06447, EC 2.5.1.31). Catalysed by undecaprenyl diphosphate synthase: AM2010_734.
* trans,trans-Farnesyl diphosphate => all-trans-Octaprenyl diphosphate. trans,trans-Farnesyl diphosphate + 5 Isopentenyl diphosphate <=> all-trans-Octaprenyl diphosphate + 5 Diphosphate (R09248, EC 2.5.1.90). Catalysed by octaprenyl-diphosphate synthase: AM2010_705.
